Organism: Malus domestica
Source: MapMan bin assignment (PLAZA 5.0)

Galactose oxidase (9):
MD08G1016600, MD08G1016900, MD08G1017000, MD08G1082100, MD13G1087700, MD15G1015700, MD15G1015800, MD15G1015900, MD15G1016000

O-acetyltransferase (3):
MD13G1185400 MD16G1186300 MD11G1287300

Beta-galactosidase (18):
MD09G1193900, MD10G1067800, MD11G1133400, MD15G1021100, MD15G1251100, MD15G1206800, MD05G1121000, MD02G1079200, MD13G1283100, MD15G1136500, MD10G1095200, MD04G1010100, MD02G1137500, MD08G1023600, MD09G1192500, MD03G1114300, MD13G1284600, MD15G1221000

Alpha-L-arabinofuranosidase activities (16):
MD01G1045300, MD03G1296500, MD05G1099400, MD05G1287500, MD05G1287700, MD05G1288600, MD08G1179900, MD08G1221800, MD10G1264800, MD11G1315900, MD12G1112100, MD13G1157400, MD14G1101200, MD15G1365200, MD15G1414100, MD16G1158300

Glycosyltransferase (2):
MD03G1227800, MD10G1293800

MapMan bin: Cell wall organisation > pectin > rhamnogalacturonan I > modification and degradation
Identifier: 21.3.2.2
Parent bin: Cell wall organisation > pectin > rhamnogalacturonan I
Child terms with annotated genes: Cell wall organisation > pectin > rhamnogalacturonan I > modification and degradation > rhamnogalacturonan-I galactose oxidase (RUBY) (9); Cell wall organisation > pectin > rhamnogalacturonan I > modification and degradation > rhamnogalacturonan-I O-acetyltransferase (TBL) (3); Cell wall organisation > pectin > rhamnogalacturonan I > modification and degradation > beta-galactosidase (BGAL) (18); Cell wall organisation > pectin > rhamnogalacturonan I > modification and degradation > alpha-L-arabinofuranosidase activities (16); Cell wall organisation > pectin > rhamnogalacturonan I > modification and degradation > glycosyltransferase (MUCI70) (2)
